# Cellular respiration > pyruvate oxidation > mitochondrial pyruvate dehydrogenase complex > regulation > pyruvate dehydrogenase kinase

Organism: Micromonas commoda
Source: MapMan bin assignment (PLAZA 5.0)

Genes assigned to this bin (1):
- MCO15G342

Identifier: 2.2.1.4.1
Parent bin: Cellular respiration > pyruvate oxidation > mitochondrial pyruvate dehydrogenase complex > regulation
